Pathway: Streptomycin biosynthesis - Usitatibacter rugosus
KEGG pathway uru00521
Organism: Usitatibacter rugosus (Prokaryotes > Bacteria > Betaproteobacteria > Usitatibacter)
Genes are placed on KEGG's reference pathway by orthology. The organism may not use every step.
Class: Metabolism > Biosynthesis of other secondary metabolites

## dTDP-L-Rha biosynthesis, Glc-1P => dTDP-L-Rha (module M00793, complete in this genome)
1) D-Glucose 1-phosphate => dTDP-glucose. dTTP + D-Glucose 1-phosphate <=> Diphosphate + dTDP-glucose (R02328, EC 2.7.7.24). Catalysed by glucose-1-phosphate thymidylyltransferase: rfbA (DSM104443_00061).
2) dTDP-glucose => dTDP-4-oxo-6-deoxy-D-glucose. dTDP-glucose <=> dTDP-4-oxo-6-deoxy-D-glucose + H2O (R06513, EC 4.2.1.46). Catalysed by dTDP-glucose 4,6-dehydratase: rfbB (DSM104443_00060).
3) dTDP-4-oxo-6-deoxy-D-glucose <=> dTDP-4-dehydro-beta-L-rhamnose (R06514, EC 5.1.3.13). Catalysed by dTDP-4-dehydrorhamnose 3,5-epimerase: rmlC (DSM104443_00062), rfbC (DSM104443_03773).
4) dTDP-4-dehydro-beta-L-rhamnose => dTDP-L-rhamnose. dTDP-L-rhamnose + NADP+ <=> dTDP-4-dehydro-beta-L-rhamnose + NADPH + H+ (R02777, EC 1.1.1.133). Catalysed by dTDP-4-dehydrorhamnose reductase: rmlD (DSM104443_00063).

## Further reactions
* D-Glucose 1-phosphate <=> D-Glucose 6-phosphate (R08639, EC 5.4.2.2). Catalysed by phosphomannomutase / phosphoglucomutase: algC (DSM104443_02895).
* 1D-myo-Inositol 3-phosphate => myo-Inositol. 1D-myo-Inositol 3-phosphate + H2O <=> myo-Inositol + Orthophosphate (R01187, EC 3.1.3.25). Catalysed by myo-inositol-1(or 4)-monophosphatase: suhB (DSM104443_01279).
* D-Glucose => D-Glucose 6-phosphate. ATP + D-Glucose <=> ADP + D-Glucose 6-phosphate (R00299, EC 2.7.1.2). Catalysed by glucokinase: mak_1 (DSM104443_02100).

## Modules complete in this genome
* dTDP-L-Rha biosynthesis, Glc-1P => dTDP-L-Rha (M00793)
